One subsystem of EMBL GEMs Vibrio ostreicida UCD KL16, a genome-scale metabolic model of Vibrio ostreicida UCD KL16: 23 reactions and 23 genes.
The model file names no subsystems; reactions are grouped by the subsystem or pathway that their identifiers have in BiGG, VMH, KEGG or MetaCyc, so a group may be only a fragment of its pathway.

1. Phosphoribosylaminoimidazole carboxylase (mutase rxn), EC 5.4.99.18
   5-amino-1-(5-phospho-D-ribosyl)imidazole-4-carboxylate <-> 5-phosphoribosyl-5-carboxyaminoimidazole  (cytosol)
   Genes: WP_076590449.1

2. Aspartate carbamoyltransferase, EC 2.1.3.2
   L-Aspartate + Carbamoyl phosphate -> N-Carbamoyl-L-aspartate + H+ + Phosphate  (cytosol)
   Genes: WP_076589491.1 or (WP_076589490.1 and WP_076589491.1)

3. Dihydroorotase, EC 3.5.2.3
   (S)-Dihydroorotate + H2O <-> N-Carbamoyl-L-aspartate + H+  (cytosol)
   Genes: WP_076590586.1

4. CTP synthase (glutamine), EC 6.3.4.2
   ATP + L-Glutamine + H2O + UTP -> ADP + CTP + L-Glutamate + 2 H+ + Phosphate  (cytosol)
   Genes: WP_076590012.1

5. Dihydoorotic acid dehydrogenase (quinone8)
   (S)-Dihydroorotate + Ubiquinone-8 -> Orotate + Ubiquinol-8  (cytosol)
   Genes: WP_076588039.1

6. Orotate phosphoribosyltransferase, EC 2.4.2.10
   Orotidine 5'-phosphate + Diphosphate <-> Orotate + 5-Phospho-alpha-D-ribose 1-diphosphate  (cytosol)
   Genes: WP_076589039.1

7. Glutamine phosphoribosyldiphosphate amidotransferase, EC 2.4.2.14
   L-Glutamine + H2O + 5-Phospho-alpha-D-ribose 1-diphosphate -> L-Glutamate + Diphosphate + 5-Phospho-beta-D-ribosylamine  (cytosol)
   Genes: WP_076585464.1

8. Phosphoribosylglycinamide synthase, EC 6.3.4.13
   ATP + Glycine + 5-Phospho-beta-D-ribosylamine <-> ADP + N1-(5-Phospho-D-ribosyl)glycinamide + H+ + Phosphate  (cytosol)
   Genes: WP_076589905.1

9. Phosphoribosylglycinamide formyltransferase, EC 2.1.2.2
   10-Formyltetrahydrofolate + N1-(5-Phospho-D-ribosyl)glycinamide <-> N2-Formyl-N1-(5-phospho-D-ribosyl)glycinamide + H+ + 5,6,7,8-Tetrahydrofolate  (cytosol)
   Genes: WP_076588359.1

10. Phosphoribosylformylglycinamidine synthase, EC 6.3.5.3
   ATP + N2-Formyl-N1-(5-phospho-D-ribosyl)glycinamide + L-Glutamine + H2O -> ADP + 2-(Formamido)-N1-(5-phospho-D-ribosyl)acetamidine + L-Glutamate + H+ + Phosphate  (cytosol)
   Genes: WP_076585668.1

11. Phosphoribosylaminoimidazole synthase, EC 6.3.3.1
   ATP + 2-(Formamido)-N1-(5-phospho-D-ribosyl)acetamidine -> ADP + 5-amino-1-(5-phospho-D-ribosyl)imidazole + 2 H+ + Phosphate  (cytosol)
   Genes: WP_076588361.1

12. Phosphoribosylaminoimidazole carboxylase, EC 6.3.4.18
   5-amino-1-(5-phospho-D-ribosyl)imidazole + ATP + Bicarbonate -> 5-phosphoribosyl-5-carboxyaminoimidazole + ADP + H+ + Phosphate  (cytosol)
   Genes: WP_076590450.1

13. Phosphoribosylaminoimidazolecarboxamide formyltransferase, EC 2.1.2.3
   10-Formyltetrahydrofolate + 5-Amino-1-(5-Phospho-D-ribosyl)imidazole-4-carboxamide <-> 5-Formamido-1-(5-phospho-D-ribosyl)imidazole-4-carboxamide + 5,6,7,8-Tetrahydrofolate  (cytosol)
   Genes: WP_076589903.1

14. IMP cyclohydrolase, EC 3.5.4.10
   H2O + IMP <-> 5-Formamido-1-(5-phospho-D-ribosyl)imidazole-4-carboxamide  (cytosol)
   Genes: WP_076589903.1

15. Dihydroorotic acid (menaquinone-8)
   (S)-Dihydroorotate + Menaquinone 8 -> Menaquinol 8 + Orotate  (cytosol)
   Genes: WP_076588039.1

16. Orotidine-5'-phosphate decarboxylase, EC 4.1.1.23
   H+ + Orotidine 5'-phosphate -> CO2 + UMP  (cytosol)
   Genes: WP_076585296.1

17. Phosphoribosylaminoimidazolesuccinocarboxamide synthase, EC 6.3.2.6
   5-amino-1-(5-phospho-D-ribosyl)imidazole-4-carboxylate + L-Aspartate + ATP -> (S)-2-[5-Amino-1-(5-phospho-D-ribosyl)imidazole-4-carboxamido]succinate + ADP + H+ + Phosphate  (cytosol)
   Genes: WP_076587668.1

18. Adenylosuccinate lyase, EC 4.3.2.2
   (S)-2-[5-Amino-1-(5-phospho-D-ribosyl)imidazole-4-carboxamido]succinate <-> 5-Amino-1-(5-Phospho-D-ribosyl)imidazole-4-carboxamide + Fumarate  (cytosol)
   Genes: WP_076587019.1

19. Adenylsuccinate lyase, EC 4.3.2.2
   N6-(1,2-Dicarboxyethyl)-AMP <-> AMP + Fumarate  (cytosol)
   Genes: WP_076587019.1

20. Adenylosuccinate synthase, EC 6.3.4.4
   L-Aspartate + GTP + IMP -> N6-(1,2-Dicarboxyethyl)-AMP + GDP + 2 H+ + Phosphate  (cytosol)
   Genes: WP_076588865.1 or WP_076589829.1

21. GMP reductase, EC 1.7.1.7
   GMP + 2 H+ + NADPH -> IMP + NADP+ + Ammonium  (cytosol)
   Genes: WP_076590570.1

22. IMP dehydrogenase, EC 1.1.1.205
   H2O + IMP + NAD+ -> H+ + NADH + Xanthosine 5'-phosphate  (cytosol)
   Genes: WP_076585790.1 or WP_076586637.1

23. GMP synthase, EC 6.3.5.2
   ATP + L-Glutamine + H2O + Xanthosine 5'-phosphate -> AMP + L-Glutamate + GMP + 2 H+ + Diphosphate  (cytosol)
   Genes: WP_076585788.1

Genes: WP_076587019.1, WP_076588865.1, WP_076589829.1, WP_076589903.1, WP_076590450.1, WP_076590449.1, WP_076589491.1, WP_076589490.1, WP_076590012.1, WP_076588039.1, WP_076590586.1, WP_076588359.1, WP_076585464.1, WP_076590570.1, WP_076585788.1, WP_076585790.1, WP_076586637.1, WP_076585296.1, WP_076589039.1, WP_076589905.1, WP_076588361.1, WP_076587668.1, WP_076585668.1

Subsystem: Purine and Pyrimidine Biosynthesis